One subsystem of 2518605.3 (emmamglass/ProbioticsAndWomensHealth), a genome-scale metabolic model of Segatella hominis: 6 reactions and 11 genes.
The model file names no subsystems; reactions are grouped by the subsystem or pathway that their identifiers have in BiGG, VMH, KEGG or MetaCyc, so a group may be only a fragment of its pathway.
Gene identifiers with a prefix, such as thu:AC731_011185, appear to be sequence matches in KEGG and can belong to other species.

reaction | equation | compartment | EC | gene rule | PMID
Udp-N-Acetylmuramoyl-L-Alanyl-D-Glutamyl-L-Lysine:Alanyl-D-Alanine Ligase (Adp-Forming) | UDP-N-acetylmuramoyl-L-alanyl-D-glutamyl-L-lysine + ATP + Ala-Ala <=> UDP-N-acetylmuramoyl-L-alanyl-D-glutamyl-L-lysyl-D-alanyl-D-alanine + ADP + Phosphate + H+ | cytosol | 6.3.2.10 | thu:AC731_011185 or pdn:HMPREF9137_0414 or hmo:HM1_1592 | -
Undecaprenyl-diphosphate phosphohydrolase | Bactoprenyl diphosphate + H2O => Phosphate + 2 H+ + Undecaprenylphosphate | cytosol | 3.6.1.27 | cac:CA_C2395 or our:CEQ07_09325 or pdt:Prede_2317 or parc:CI960_18250 or bcel:BcellWH2_01243 | -
Udpmurac(Oyl-L-Ala-D-Gamma-Glu-L-Lys-D-Ala-D-Ala):Undecaprenyl-Phosphate Phospho-N-Acetylmuramoyl-Pentapeptide-Transferase | Undecaprenylphosphate + UDPMurAc(oyl-L-Ala-D-gamma-Glu-L-Lys-D-Ala-D-Ala) <=> MurAc(oyl-L-Ala-D-gamma-Glu-L-Lys-D-Ala-D-Ala)-diphospho- undecaprenol + UMP | cytosol | 2.7.8.13 | pro:HMPREF0669_00957 | -
Udp-N-Acetylmuramoyl-L-Alanyl-Gamma-D-Glutamyl-Meso-2,6-Diaminopimeloyl-D-Alanyl-D-Alanine:Undecaprenyl-Phosphate Phospho-N-Acetylmuramoyl-Pentapeptide-Transferase | Undecaprenylphosphate + UDP-N-acetylmuramoyl-L-alanyl-D-glutamyl-6-carboxy-L-lysyl-D-alanyl- D-alanine <=> Undecaprenyl-diphospho-N-acetylmuramoyl-L-alanyl-D-glutamyl-meso-2-6-diaminopimeloyl-D-alanyl-D-alanine + UMP | cytosol | 2.7.8.13 | pro:HMPREF0669_00957 | -
Udp-N-Acetyl-D-Glucosamine:Undecaprenyl-Diphospho-N-Acetylmuramoyl-L-Alanyl-Gamma-D-Glutamyl-Meso-2,6-Diaminopimeloyl-D-Alanyl-D-Alanine 4-Beta-N-Acetylglucosaminlytransferase | Undecaprenyl-diphospho-N-acetylmuramoyl-L-alanyl-D-glutamyl-meso-2-6-diaminopimeloyl-D-alanyl-D-alanine + UDP-N-acetylglucosamine <=> Undecaprenyl-diphospho-N-acetylmuramoyl--N-acetylglucosamine-L-ala-D-glu-meso-2-6-diaminopimeloyl-D-ala-D-ala + UDP | cytosol | 2.4.1.227 | poc:NCTC13071_02628 or lxy:O159_16300 | -
Udp-N-Acetyl-D-Glucosamine:N-Acetyl-Alpha-D-Muramyl(Oyl-L-Ala-Gamma-D-Glu-L-Lys-D-Ala-D-Ala)-Diphosphoundecaprenol 4-Beta-N-Acetylglucosaminlytransferase | UDP-N-acetylglucosamine + MurAc(oyl-L-Ala-D-gamma-Glu-L-Lys-D-Ala-D-Ala)-diphospho- undecaprenol <=> Undecaprenyl-diphospho-N-acetylmuramoyl-(N-acetylglucosamine)-L-alanyl-gamma-D-glutamyl-L-lysyl-D-alanyl-D-alanine + UDP | cytosol | 2.4.1.227 | poc:NCTC13071_02628 or lxy:O159_16300 | -

Subsystem: Peptidoglycan biosynthesis